A KEGG organism pathway
Organism: Alkalibacter rhizosphaerae (Prokaryotes > Bacteria > Clostridia > Alkalibacter)
Projected from a reference pathway through KEGG orthologs, so not all of it need apply to this organism.

## Reaction sequence 1 (genes listed for only part of it)
(1) L-Aspartate => 4-Phospho-L-aspartate. ATP + L-Aspartate <=> ADP + 4-Phospho-L-aspartate (R00480, EC 2.7.2.4). Catalysed by aspartate kinase: J0B03_00490, J0B03_02565, J0B03_11975.
(2) 4-Phospho-L-aspartate => L-Aspartate 4-semialdehyde. L-Aspartate 4-semialdehyde + Orthophosphate + NADP+ <=> 4-Phospho-L-aspartate + NADPH + H+ (R02291, EC 1.2.1.11). Catalysed by aspartate-semialdehyde dehydrogenase: J0B03_11995.
(3) L-Aspartate 4-semialdehyde <=> L-Homoserine. L-Homoserine + NAD+ <=> L-Aspartate 4-semialdehyde + NADH + H+ (R01773, EC 1.1.1.3). Catalysed by homoserine dehydrogenase: J0B03_02570. Alternatively: L-Homoserine + NADP+ <=> L-Aspartate 4-semialdehyde + NADPH + H+ (R01775, EC 1.1.1.3). Catalysed by homoserine dehydrogenase: J0B03_02570.
(4) L-Homoserine <=> O-Succinyl-L-homoserine. Succinyl-CoA + L-Homoserine <=> CoA + O-Succinyl-L-homoserine (R01777, EC 2.3.1.46). Catalysed by homoserine O-succinyltransferase/O-acetyltransferase: metA (J0B03_08990).
(5) O-Succinyl-L-homoserine => L-Cystathionine. Reaction R03260. No gene is listed for this step.
(6) From the product of step 3: L-Homoserine => O-Phospho-L-homoserine. ATP + L-Homoserine <=> ADP + O-Phospho-L-homoserine (R01771, EC 2.7.1.39). Catalysed by homoserine kinase: thrB (J0B03_02580).
(7) O-Phospho-L-homoserine => L-Cystathionine. Reaction R13363. No gene is listed for this step.
(8) L-Cystathionine => L-Homocysteine. L-Cystathionine + H2O <=> L-Homocysteine + Ammonia + Pyruvate (R01286, EC 4.4.1.13). Catalysed by cysteine-S-conjugate beta-lyase: J0B03_08580.
(9) L-Homocysteine => L-Methionine. 5-Methyltetrahydrofolate + L-Homocysteine <=> Tetrahydrofolate + L-Methionine (R00946, EC 2.1.1.13). Catalysed by 5-methyltetrahydrofolate--homocysteine methyltransferase: J0B03_09370.

## Further reactions
* L-Methionine => S-Adenosyl-L-methionine. Orthophosphate + Diphosphate + S-Adenosyl-L-methionine <=> ATP + L-Methionine + H2O (R00177, EC 2.5.1.6). Catalysed by S-adenosylmethionine synthetase: J0B03_08210.
* 5'-Methylthioadenosine => S-Methyl-5-thio-D-ribose 1-phosphate. 5'-Methylthioadenosine + Orthophosphate <=> Adenine + S-Methyl-5-thio-D-ribose 1-phosphate (R01402, EC 2.4.2.28). Catalysed by purine-nucleoside/S-methyl-5'-thioadenosine phosphorylase / adenosine deaminase: pgeF (J0B03_00370).
* S-Ribosyl-L-homocysteine => L-Homocysteine. S-Ribosyl-L-homocysteine <=> (S)-4,5-Dihydroxypentane-2,3-dione + L-Homocysteine (R01291, EC 4.4.1.21). Catalysed by S-ribosylhomocysteine lyase: J0B03_02560.
* O-Acetyl-L-serine + Hydrogen sulfide => L-Cysteine. O-Acetyl-L-serine + Hydrogen sulfide <=> L-Cysteine + Acetate (R00897, EC 2.5.1.47). Catalysed by cysteine synthase: cysK (J0B03_08010).
* Methanethiol => L-Methionine. O-Acetyl-L-homoserine + Methanethiol <=> L-Methionine + Acetate (R00651, EC 2.5.1.49). Catalysed by O-acetylhomoserine (thiol)-lyase: J0B03_08995.
* L-Aspartate 4-semialdehyde => L-Homocysteine. Hydrogen sulfide + L-Aspartate 4-semialdehyde + 2 Reduced ferredoxin + 2 H+ <=> L-Homocysteine + H2O + 2 Oxidized ferredoxin (R12505, EC 2.8.1.16). Catalysed by L-aspartate semialdehyde sulfurtransferase: J0B03_00425; L-aspartate semialdehyde sulfurtransferase ferredoxin: J0B03_00420.
* L-Homoserine => O-Acetyl-L-homoserine. Acetyl-CoA + L-Homoserine <=> CoA + O-Acetyl-L-homoserine (R01776, EC 2.3.1.31). Catalysed by homoserine O-succinyltransferase/O-acetyltransferase: metA.
* O-Acetyl-L-homoserine => L-Homocysteine. O-Acetyl-L-homoserine + Hydrogen sulfide <=> L-Homocysteine + Acetate (R01287, EC 2.5.1.49). Catalysed by O-acetylhomoserine (thiol)-lyase: J0B03_08995.
* O-Acetyl-L-homoserine => L-Homocysteine. O-Acetyl-L-homoserine + Thiosulfate + Thioredoxin + H+ <=> L-Homocysteine + Sulfite + Thioredoxin disulfide + Acetate (R02026). Catalysed by O-acetylhomoserine (thiol)-lyase: J0B03_08995.
* 2-Oxobutanoate <=> (S)-2-Aminobutanoate. (S)-2-Aminobutanoate + 2-Oxoglutarate <=> 2-Oxobutanoate + L-Glutamate (R10991, EC 2.6.1.42). Catalysed by branched-chain amino acid aminotransferase: J0B03_08820, J0B03_10990.
* (S)-2-Aminobutanoate => gamma-L-Glutamyl-L-2-aminobutyrate. ATP + L-Glutamate + (S)-2-Aminobutanoate <=> ADP + Orthophosphate + gamma-L-Glutamyl-L-2-aminobutyrate (R10993, EC 6.3.2.2). Catalysed by glutamate---cysteine ligase: J0B03_08750.
* L-Cysteine <=> Pyruvate. L-Cysteine + H2O <=> Hydrogen sulfide + Pyruvate + Ammonia (R00782, EC 4.4.1.13). Catalysed by cysteine-S-conjugate beta-lyase: J0B03_08580.
* 3-Sulfino-L-alanine => 3-Sulfinylpyruvate. 3-Sulfino-L-alanine + 2-Oxoglutarate <=> 3-Sulfinylpyruvate + L-Glutamate (R02619, EC 2.6.1.1). Catalysed by aspartate aminotransferase: J0B03_00540; aspartate aminotransferase: J0B03_03205.
* Mercaptopyruvate => 3-Mercaptolactate. 3-Mercaptolactate + NAD+ <=> Mercaptopyruvate + NADH + H+ (R03104, EC 1.1.1.27). Catalysed by L-lactate dehydrogenase: J0B03_02855.
* L-Cysteine <=> Mercaptopyruvate. L-Cysteine + 2-Oxoglutarate <=> Mercaptopyruvate + Glutamate (R00896, EC 2.6.1.1). Catalysed by aspartate aminotransferase: J0B03_00540; aspartate aminotransferase: J0B03_03205.
* L-Cysteate <=> 3-Sulfopyruvate. L-Cysteate + 2-Oxoglutarate <=> 3-Sulfopyruvate + L-Glutamate (R02433, EC 2.6.1.1). Catalysed by aspartate aminotransferase: J0B03_00540; aspartate aminotransferase: J0B03_03205.
* L-Cystine => Thiocysteine. L-Cystine + H2O <=> Pyruvate + Ammonia + Thiocysteine (R02408, EC 4.4.1.13). Catalysed by cysteine-S-conjugate beta-lyase: J0B03_08580.
* O-Phospho-L-serine <=> 3-Phosphonooxypyruvate. O-Phospho-L-serine + 2-Oxoglutarate <=> 3-Phosphonooxypyruvate + L-Glutamate (R04173, EC 2.6.1.52). Catalysed by phosphoserine aminotransferase: serC (J0B03_10315).
* 3-Phosphonooxypyruvate <=> 3-Phospho-D-glycerate. 3-Phospho-D-glycerate + NAD+ <=> 3-Phosphonooxypyruvate + NADH + H+ (R01513, EC 1.1.1.95). Catalysed by D-3-phosphoglycerate dehydrogenase / 2-oxoglutarate reductase: J0B03_03990, J0B03_10310.
* O-Phospho-L-serine => L-Cysteine. O-Phospho-L-serine + Hydrogen sulfide <=> L-Cysteine + Orthophosphate (R07274, EC 2.5.1.47). Catalysed by cysteine synthase: cysK.

Name of this pathway: Cysteine and methionine metabolism - Alkalibacter rhizosphaerae
KEGG pathway alka00270
Class: Metabolism > Amino acid metabolism
